Organism: Lomentospora prolificans. Proteins placed by automatic annotation (unreviewed entries).

Sub-pathway: xanthine from guanine
Step 1 of 1: guanine deaminase (EC 3.5.4.3). Genes: jhhlp_003738 (A0A2N3N9N7)
  guanine + H2O + H(+) = xanthine + NH4(+) [RHEA:14665]

Pathway: guanine degradation (purine metabolism) in Lomentospora prolificans.
